One subsystem of EMBL GEMs Dermabacter vaginalis AD1 86, a genome-scale metabolic model of Dermabacter vaginalis AD1 86: 9 reactions and 4 genes.
The model file names no subsystems; reactions are grouped by the subsystem or pathway that their identifiers have in BiGG, VMH, KEGG or MetaCyc, so a group may be only a fragment of its pathway.

reaction | equation | compartment | EC | gene rule | PMID
Phosphoribosylpyrophosphate synthetase | ATP + Alpha-D-Ribose 5-phosphate ⇌ AMP + H+ + 5-Phospho-alpha-D-ribose 1-diphosphate | cytosol | 2.7.6.1 | WP_065247658.1 | -
ATP phosphoribosyltransferase | ATP + 5-Phospho-alpha-D-ribose 1-diphosphate → Diphosphate + 1-(5-Phosphoribosyl)-ATP | cytosol | 2.4.2.17 | - | -
Phosphoribosyl-ATP pyrophosphatase | H2O + 1-(5-Phosphoribosyl)-ATP → H+ + Diphosphate + 1-(5-Phosphoribosyl)-AMP | cytosol | 3.6.1.31 | - | -
Phosphoribosyl-AMP cyclohydrolase | H2O + 1-(5-Phosphoribosyl)-AMP → 1-(5-Phosphoribosyl)-5-[(5-phosphoribosylamino)methylideneamino]imidazole-4-carboxamide | cytosol | 3.5.4.19 | - | -
1-(5-phosphoribosyl)-5-[(5-phosphoribosylamino)methylideneamino)imidazole-4-carboxamide isomerase | 1-(5-Phosphoribosyl)-5-[(5-phosphoribosylamino)methylideneamino]imidazole-4-carboxamide ⇌ 5-[(5-phospho-1-deoxyribulos-1-ylamino)methylideneamino]-1-(5-phosphoribosyl)imidazole-4-carboxamide | cytosol | 5.3.1.16 | WP_065248187.1 | -
Imidazole-glycerol-3-phosphate synthase | L-Glutamine + 5-[(5-phospho-1-deoxyribulos-1-ylamino)methylideneamino]-1-(5-phosphoribosyl)imidazole-4-carboxamide → 5-Amino-1-(5-Phospho-D-ribosyl)imidazole-4-carboxamide + D-erythro-1-(Imidazol-4-yl)glycerol 3-phosphate + L-Glutamate + H+ | cytosol | 4.1.3.- | - | -
Histidinol-phosphate transaminase | L-Glutamate + 3-(Imidazol-4-yl)-2-oxopropyl phosphate → 2-Oxoglutarate + L-Histidinol phosphate | cytosol | 2.6.1.9 | WP_065248387.1 | -
Histidinol-phosphatase | H2O + L-Histidinol phosphate → L-Histidinol + Phosphate | cytosol | 3.1.3.15 | WP_065247645.1 | -
Histidinol dehydrogenase | H2O + L-Histidinol + 2 NAD+ → 3 H+ + L-Histidine + 2 NADH | cytosol | 1.1.1.23 | - | -

Genes: WP_065247645.1, WP_065248387.1, WP_065248187.1, WP_065247658.1

Subsystem: Histidine metabolism